A KEGG organism pathway
Organism: Staphylococcus schweitzeri (Prokaryotes > Bacteria > Bacilli > Staphylococcus)
The steps and any description are KEGG's general ones. This genome's genes are matched to them by orthology.

[Reactions]
  D-Glucose 1-phosphate <=> D-Glucose 6-phosphate (R08639, EC 5.4.2.2). Catalysed by phosphoglucomutase: pgcA (NCTC13712_02440).
  1D-myo-Inositol 3-phosphate => myo-Inositol. 1D-myo-Inositol 3-phosphate + H2O <=> myo-Inositol + Orthophosphate (R01187, EC 3.1.3.25). Catalysed by myo-inositol-1(or 4)-monophosphatase: suhB_1 (NCTC13712_01053), suhB_2 (NCTC13712_02257).
  D-Glucose => D-Glucose 6-phosphate. ATP + D-Glucose <=> ADP + D-Glucose 6-phosphate (R00299, EC 2.7.1.2). Catalysed by glucokinase: glcK (NCTC13712_01545).

[Compounds on the reference map, across all species]
D-Glucose; D-Glucose 6-phosphate; D-Glucose 1-phosphate; myo-Inositol; Streptomycin; dTDP-4-dehydro-beta-L-rhamnose; 2,4,6/3,5-Pentahydroxycyclohexanone; dTDP-glucose; Streptidine 6-phosphate; Streptomycin 6-phosphate; 1-Amino-1-deoxy-scyllo-inositol; Dihydrostreptomycin 6-phosphate; 1-Amino-1-deoxy-scyllo-inositol 4-phosphate; 1-Guanidino-1-deoxy-scyllo-inositol 4-phosphate; 1D-1-Guanidino-3-amino-1,3-dideoxy-scyllo-inositol; dTDP-L-rhamnose; dTDP-L-dihydrostreptose; 1D-myo-Inositol 3-phosphate; 1-Guanidino-1-deoxy-scyllo-inositol; 1D-1-Guanidino-1-deoxy-3-dehydro-scyllo-inositol; O-(1->4)-alpha-L-Dihydrostreptosyl-streptidine 6-phosphate; NDP-N-methyl-L-glucosamine; N1-Amidinostreptamine 6-phosphate; dTDP-4-oxo-6-deoxy-D-glucose

Name of this pathway: Streptomycin biosynthesis - Staphylococcus schweitzeri
KEGG pathway ssh00521
Class: Metabolism > Biosynthesis of other secondary metabolites

Streptomycin is an aminocyclitol-aminoglycoside antibiotic produced by Streptomyces griseus. Streptomycin consists of aminocyclitol (streptidine), 6-deoxyhexose (streptose), and N-methyl-L-glucosamine moieties, which are formed by independent biosynthetic pathways. All of the moieties are derived from D-glucose. The streptidine moiety is synthesized via myo-inositol, which is then oxidized at C-1 and transaminated to give scyllo-inosamine. After phosphorylation, the compound is transamidinated by arginine. The same procedure is repeated at the C-3 position. The streptose moiety is made from D-glucose via a dTDP-glucose pathway. The exact biosynthetic route for the N-methyl-L-glucosamine moiety is unknown, though the biosynthetic gene cluster have been proposed.

[Drugs]
  Streptomycin (INN)
